MapMan bin: RNA biosynthesis > RNA polymerase II-dependent transcription > transcription co-activation > TAF module shared with SAGA/TFIId complexes > component TAF6
Species: Brassica rapa
Database: MapMan bin assignment (PLAZA 5.0)
Identifier: 15.3.4.1.2
Parent bin: RNA biosynthesis > RNA polymerase II-dependent transcription > transcription co-activation > TAF module shared with SAGA/TFIId complexes

Genes assigned to this bin (2):
- BraA08t35564Z
- BraA10t42614Z
